Fatty acid metabolism in Ziziphus jujuba

Class: Lipid metabolism. Proteins placed by automatic annotation (unreviewed entries).

Member: long-chain-fatty-acid--CoA ligase (EC 6.2.1.3). Genes: LOC107411986 (A0A6P3ZBK9), LOC107423037 (A0A6P4A437), LOC107426141 (A0A6P4A7L9)
  a long-chain fatty acid + ATP + CoA = a long-chain fatty acyl-CoA + AMP + diphosphate [RHEA:15421]
Other members. Genes: LOC107405836 (A0A6P3YWP5), LOC107405839 (A0A6P3YWV4), LOC107407274 (A0A6P3Z0J7), LOC107410674 (A0A6P3Z904), LOC107421632 (A0A6P4A0T3), LOC107431800 (A0A6P4AKF2)
